Multi-process regulation > UPR (Unfolded Protein Response) signalling > S1P/S2P-bZIP17/28 pathway > transcription factor protease (S1P)
Oryza sativa Kitaake, MapMan bin assignment (PLAZA 5.0)

Identifier: 27.11.2.1
Parent bin: Multi-process regulation > UPR (Unfolded Protein Response) signalling > S1P/S2P-bZIP17/28 pathway

Genes assigned to this bin (1):
- OsKitaake06g045700
